Pathway: Staurosporine biosynthesis - Botrytis cinerea (gray mold)
KEGG pathway bfu00404
Organism: Botrytis cinerea (gray mold) (Eukaryotes > Fungi > Ascomycetes > Leotiomycetes)
Projected from a reference pathway through KEGG orthologs, so not all of it need apply to this organism.
Class: Metabolism > Biosynthesis of other secondary metabolites

## Reactions
- Roquefortine D <=> Roquefortine C (R12440, EC 1.-.-.-). Catalysed by gliotoxin/aspirochlorine/mycotoxins biosynthesis cytochrome P450 monooxygenase: BCIN_12g04940.
- Histidyltryptophyldiketopiperazine <=> Dehydrohistidyltryptophyldiketopiperazine (R12438, EC 1.-.-.-). Catalysed by gliotoxin/aspirochlorine/mycotoxins biosynthesis cytochrome P450 monooxygenase: BCIN_12g04940.
